Protein biosynthesis > translation initiation > Pre-Initiation Complex (PIC) module > eIF2 Met-tRNA binding factor activity > eIF2-GDP recycling complex (eIF2B) > component eIF2B-delta
Lactuca sativa, MapMan bin assignment (PLAZA 5.0)

Identifier: 17.4.1.2.3.4
Parent bin: Protein biosynthesis > translation initiation > Pre-Initiation Complex (PIC) module > eIF2 Met-tRNA binding factor activity > eIF2-GDP recycling complex (eIF2B)

Genes assigned to this bin (2):
- Lsat_1_v5_gn_5_24260
- Lsat_1_v5_gn_8_115661
